Organism: Euzebya pacifica. Proteins placed by automatic annotation (unreviewed entries).

Sub-pathway: ppGpp from GTP
Step 1 of 2: GTP diphosphokinase (EC 2.7.6.5). Genes: DVS28_a1703 (A0A346XVZ7)
  GTP + ATP = guanosine 3'-diphosphate 5'-triphosphate + AMP [RHEA:22088]

Pathway: ppGpp biosynthesis (purine metabolism) in Euzebya pacifica.
